Purine metabolism - Roseinatronobacter bogoriensis subsp. barguzinensis
KEGG pathway rbg00230
Organism: Roseinatronobacter bogoriensis subsp. barguzinensis (Prokaryotes > Bacteria > Alphaproteobacteria > Roseinatronobacter)
Projected from a reference pathway through KEGG orthologs, so not all of it need apply to this organism.
Class: Metabolism > Nucleotide metabolism

De novo purine biosynthesis, PRPP + glutamine => IMP (module M00048, complete in this genome):
1. 5-Phospho-alpha-D-ribose 1-diphosphate + L-Glutamine => 5-Phosphoribosylamine. 5-Phosphoribosylamine + Diphosphate + L-Glutamate <=> L-Glutamine + 5-Phospho-alpha-D-ribose 1-diphosphate + H2O (R01072, EC 2.4.2.14). Catalysed by amidophosphoribosyltransferase: BG454_11780.
2. 5-Phosphoribosylamine => 5'-Phosphoribosylglycinamide. ATP + 5-Phosphoribosylamine + Glycine <=> ADP + Orthophosphate + 5'-Phosphoribosylglycinamide (R04144, EC 6.3.4.13). Catalysed by phosphoribosylamine---glycine ligase: BG454_14325.
3. 5'-Phosphoribosylglycinamide => 5'-Phosphoribosyl-N-formylglycinamide. 10-Formyltetrahydrofolate + 5'-Phosphoribosylglycinamide <=> Tetrahydrofolate + 5'-Phosphoribosyl-N-formylglycinamide (R04325, EC 2.1.2.2). Catalysed by phosphoribosylglycinamide formyltransferase 1: BG454_13745.
4. 5'-Phosphoribosyl-N-formylglycinamide => 2-(Formamido)-N1-(5'-phosphoribosyl)acetamidine. ATP + 5'-Phosphoribosyl-N-formylglycinamide + L-Glutamine + H2O <=> ADP + Orthophosphate + 2-(Formamido)-N1-(5'-phosphoribosyl)acetamidine + L-Glutamate (R04463, EC 6.3.5.3). Catalysed by phosphoribosylformylglycinamidine synthase subunit PurS: BG454_11700; phosphoribosylformylglycinamidine synthase subunit PurQ / glutaminase: BG454_09760; phosphoribosylformylglycinamidine synthase subunit PurL: BG454_15170.
5. 2-(Formamido)-N1-(5'-phosphoribosyl)acetamidine => Aminoimidazole ribotide. ATP + 2-(Formamido)-N1-(5'-phosphoribosyl)acetamidine <=> ADP + Orthophosphate + Aminoimidazole ribotide (R04208, EC 6.3.3.1). Catalysed by phosphoribosylformylglycinamidine cyclo-ligase: BG454_13750.
6. Aminoimidazole ribotide => 5-Carboxyamino-1-(5-phospho-D-ribosyl)imidazole. ATP + Aminoimidazole ribotide + HCO3- <=> ADP + Orthophosphate + 5-Carboxyamino-1-(5-phospho-D-ribosyl)imidazole (R07404, EC 6.3.4.18). Catalysed by 5-(carboxyamino)imidazole ribonucleotide synthase: BG454_05810.
7. 5-Carboxyamino-1-(5-phospho-D-ribosyl)imidazole <=> 1-(5-Phospho-D-ribosyl)-5-amino-4-imidazolecarboxylate (R07405, EC 5.4.99.18). Catalysed by 5-(carboxyamino)imidazole ribonucleotide mutase: purE (BG454_05805).
8. 1-(5-Phospho-D-ribosyl)-5-amino-4-imidazolecarboxylate <=> 1-(5'-Phosphoribosyl)-5-amino-4-(N-succinocarboxamide)-imidazole. ATP + 1-(5-Phospho-D-ribosyl)-5-amino-4-imidazolecarboxylate + L-Aspartate <=> ADP + Orthophosphate + 1-(5'-Phosphoribosyl)-5-amino-4-(N-succinocarboxamide)-imidazole (R04591, EC 6.3.2.6). Catalysed by phosphoribosylaminoimidazole-succinocarboxamide synthase: BG454_11705.
9. 1-(5'-Phosphoribosyl)-5-amino-4-(N-succinocarboxamide)-imidazole <=> 1-(5'-Phosphoribosyl)-5-amino-4-imidazolecarboxamide. 1-(5'-Phosphoribosyl)-5-amino-4-(N-succinocarboxamide)-imidazole <=> Fumarate + 1-(5'-Phosphoribosyl)-5-amino-4-imidazolecarboxamide (R04559, EC 4.3.2.2). Catalysed by adenylosuccinate lyase: BG454_11040.
10. 1-(5'-Phosphoribosyl)-5-amino-4-imidazolecarboxamide => 1-(5'-Phosphoribosyl)-5-formamido-4-imidazolecarboxamide. 10-Formyltetrahydrofolate + 1-(5'-Phosphoribosyl)-5-amino-4-imidazolecarboxamide <=> Tetrahydrofolate + 1-(5'-Phosphoribosyl)-5-formamido-4-imidazolecarboxamide (R04560, EC 2.1.2.3). Catalysed by phosphoribosylaminoimidazolecarboxamide formyltransferase / IMP cyclohydrolase: purH (BG454_04070).
11. 1-(5'-Phosphoribosyl)-5-formamido-4-imidazolecarboxamide <=> IMP. IMP + H2O <=> 1-(5'-Phosphoribosyl)-5-formamido-4-imidazolecarboxamide (R01127, EC 3.5.4.10). Catalysed by phosphoribosylaminoimidazolecarboxamide formyltransferase / IMP cyclohydrolase: purH.

Adenine ribonucleotide degradation, AMP => Urate (module M00958, complete in this genome):
1. AMP => IMP. Reaction R00181. No gene is listed for this step.
2. IMP => Inosine. IMP + H2O <=> Inosine + Orthophosphate (R01126, EC 3.1.3.5). Catalysed by 5'/3'-nucleotidase: BG454_13390; 5'-nucleotidase / UDP-sugar diphosphatase: BG454_18570.
3. From the substrate of step 1: AMP => Adenosine. AMP + H2O <=> Adenosine + Orthophosphate (R00183, EC 3.1.3.5). Catalysed by 5'/3'-nucleotidase: BG454_13390; 5'-nucleotidase / UDP-sugar diphosphatase: BG454_18570.
4. Adenosine => Inosine. Adenosine + H2O <=> Inosine + Ammonia (R01560, EC 3.5.4.4). Catalysed by adenosine deaminase: BG454_08340; purine-nucleoside/S-methyl-5'-thioadenosine phosphorylase / adenosine deaminase: BG454_09850.
5. Inosine <=> Hypoxanthine. Inosine + Orthophosphate <=> Hypoxanthine + alpha-D-Ribose 1-phosphate (R01863, EC 2.4.2.1). Catalysed by purine-nucleoside phosphorylase: deoD (BG454_11460); purine-nucleoside/S-methyl-5'-thioadenosine phosphorylase / adenosine deaminase: BG454_09850.
6. Hypoxanthine => Xanthine. Hypoxanthine + NAD+ + H2O <=> Xanthine + NADH + H+ (R01768, EC 1.17.1.4). Catalysed by xanthine dehydrogenase small subunit: xdhA (BG454_03275); xanthine dehydrogenase large subunit: xdhB (BG454_03270).
7. Xanthine => Urate. Xanthine + NAD+ + H2O <=> Urate + NADH + H+ (R02103, EC 1.17.1.4). Catalysed by xanthine dehydrogenase small subunit: xdhA; xanthine dehydrogenase large subunit: xdhB.

Guanine ribonucleotide biosynthesis, IMP => GDP,GTP (module M00050, complete in this genome):
1. IMP => Xanthosine 5'-phosphate. IMP + NAD+ + H2O <=> Xanthosine 5'-phosphate + NADH + H+ (R01130, EC 1.1.1.205). Catalysed by IMP dehydrogenase: BG454_11440.
2. Xanthosine 5'-phosphate => GMP. ATP + Xanthosine 5'-phosphate + Ammonia <=> AMP + Diphosphate + GMP (R01230, EC 6.3.5.2). Catalysed by GMP synthase (glutamine-hydrolysing): BG454_08395, guaA (BG454_10910). Alternatively: ATP + Xanthosine 5'-phosphate + L-Glutamine + H2O <=> AMP + Diphosphate + GMP + L-Glutamate (R01231, EC 6.3.5.2). Catalysed by GMP synthase (glutamine-hydrolysing): BG454_08395, guaA.
3. GMP <=> GDP. ATP + GMP <=> ADP + GDP (R00332, EC 2.7.4.8). Catalysed by guanylate kinase: BG454_13565.
4. GDP <=> GTP. ATP + GDP <=> ADP + GTP (R00330, EC 2.7.4.6). Catalysed by nucleoside-diphosphate kinase: BG454_11875.

Adenine ribonucleotide biosynthesis, IMP => ADP,ATP (module M00049, complete in this genome):
1. IMP => N6-(1,2-Dicarboxyethyl)-AMP. GTP + IMP + L-Aspartate <=> GDP + Orthophosphate + N6-(1,2-Dicarboxyethyl)-AMP (R01135, EC 6.3.4.4). Catalysed by adenylosuccinate synthase: BG454_06190.
2. N6-(1,2-Dicarboxyethyl)-AMP => AMP. N6-(1,2-Dicarboxyethyl)-AMP <=> Fumarate + AMP (R01083, EC 4.3.2.2). Catalysed by adenylosuccinate lyase: BG454_11040.
3. AMP <=> ADP. ATP + AMP <=> 2 ADP (R00127, EC 2.7.4.3). Catalysed by adenylate kinase: BG454_17105.
4. ADP <=> ATP. ATP + NDP <=> ADP + Nucleoside triphosphate (R00331, EC 2.7.4.6). Catalysed by nucleoside-diphosphate kinase: BG454_11875.

Guanine ribonucleotide degradation, GMP => Urate (module M00959, complete in this genome):
1. GMP => Guanosine. GMP + H2O <=> Guanosine + Orthophosphate (R01227, EC 3.1.3.5). Catalysed by 5'/3'-nucleotidase: BG454_13390; 5'-nucleotidase / UDP-sugar diphosphatase: BG454_18570.
2. Guanosine <=> Guanine. Guanosine + Orthophosphate <=> Guanine + alpha-D-Ribose 1-phosphate (R02147, EC 2.4.2.1). Catalysed by purine-nucleoside phosphorylase: deoD; purine-nucleoside/S-methyl-5'-thioadenosine phosphorylase / adenosine deaminase: BG454_09850.
3. Guanine => Xanthine. Guanine + H2O <=> Xanthine + Ammonia (R01676, EC 3.5.4.3). Catalysed by guanine deaminase: guaD (BG454_03260).
4. Xanthine => Urate. Reaction R02103 (xdhA, xdhB), as in step 7 of module M00958.

Deoxyribonucleotide biosynthesis, ADP/GDP/CDP/UDP => dATP/dGTP/dCTP/dUTP (module M00053, partly present):
1. ADP => dADP. dADP + Thioredoxin disulfide + H2O <=> Thioredoxin + ADP (R02017, EC 1.17.4.1). Catalysed by ribonucleoside-diphosphate reductase alpha chain: BG454_03510, BG454_09795.
2. dADP <=> dATP. ATP + dADP <=> ADP + dATP (R01137, EC 2.7.4.6). Catalysed by nucleoside-diphosphate kinase: BG454_11875.
3. New starting compound: GDP => dGDP. dGDP + Thioredoxin disulfide + H2O <=> GDP + Thioredoxin (R02019, EC 1.17.4.1). Catalysed by ribonucleoside-diphosphate reductase alpha chain: BG454_03510, BG454_09795.
4. dGDP <=> dGTP. ATP + dGDP <=> ADP + dGTP (R01857, EC 2.7.4.6). Catalysed by nucleoside-diphosphate kinase: BG454_11875.
5. New starting compound: CDP => dCDP. dCDP + Thioredoxin disulfide + H2O <=> Thioredoxin + CDP (R02024, EC 1.17.4.1). Catalysed by ribonucleoside-diphosphate reductase alpha chain: BG454_03510, BG454_09795.
6. dCDP => dCTP. ATP + dCDP <=> ADP + dCTP (R02326, EC 2.7.4.6). Catalysed by nucleoside-diphosphate kinase: BG454_11875.
7. New starting compound: UDP => dUDP. dUDP + Thioredoxin disulfide + H2O <=> Thioredoxin + UDP (R02018, EC 1.17.4.1). Catalysed by ribonucleoside-diphosphate reductase alpha chain: BG454_03510, BG454_09795.
8. dUDP => dUTP. ATP + dUDP <=> ADP + dUTP (R02331, EC 2.7.4.6). Catalysed by nucleoside-diphosphate kinase: BG454_11875.

Further reactions:
  5-Hydroxyisourate => 5-Hydroxy-2-oxo-4-ureido-2,5-dihydro-1H-imidazole-5-carboxylate. 5-Hydroxyisourate + H2O <=> 5-Hydroxy-2-oxo-4-ureido-2,5-dihydro-1H-imidazole-5-carboxylate (R06601, EC 3.5.2.17). Catalysed by 5-hydroxyisourate hydrolase: uraH (BG454_08460).
  (S)-Allantoin <=> Allantoate. (S)-Allantoin + H2O <=> Allantoate (R02425, EC 3.5.2.5). Catalysed by allantoinase: BG454_08455.
  D-Ribose 5-phosphate => 5-Phospho-alpha-D-ribose 1-diphosphate. ATP + D-Ribose 5-phosphate <=> AMP + 5-Phospho-alpha-D-ribose 1-diphosphate (R01049, EC 2.7.6.1). Catalysed by ribose-phosphate pyrophosphokinase: BG454_02185.
  AMP => Adenine. AMP + H2O <=> Adenine + D-Ribose 5-phosphate (R00182, EC 3.2.2.4). Catalysed by AMP nucleosidase: BG454_15975.
  Adenine => Hypoxanthine. Adenine + H2O <=> Hypoxanthine + Ammonia (R01244, EC 3.5.4.2). Catalysed by adenine deaminase: ade (BG454_12760).
  Hypoxanthine => IMP. IMP + Diphosphate <=> Hypoxanthine + 5-Phospho-alpha-D-ribose 1-diphosphate (R01132, EC 2.4.2.8). Catalysed by hypoxanthine phosphoribosyltransferase: hpt (BG454_13540).
  Adenine <=> Deoxyadenosine. Deoxyadenosine + Orthophosphate <=> Adenine + 2-Deoxy-D-ribose 1-phosphate (R02557, EC 2.4.2.1). Catalysed by purine-nucleoside phosphorylase: deoD.
  dAMP <=> dADP. ATP + dAMP <=> ADP + dADP (R01547, EC 2.7.4.3). Catalysed by adenylate kinase: BG454_17105.
  dAMP <=> Deoxyadenosine. dAMP + H2O <=> Deoxyadenosine + Orthophosphate (R02088, EC 3.1.3.5, 3.1.3.89). Catalysed by 5'/3'-nucleotidase: BG454_13390; 5'-nucleotidase: BG454_02090; 5'-nucleotidase / UDP-sugar diphosphatase: BG454_18570.
  Deoxyadenosine => Deoxyinosine. Deoxyadenosine + H2O <=> Deoxyinosine + Ammonia (R02556, EC 3.5.4.4). Catalysed by adenosine deaminase: BG454_08340.
  Deoxyinosine <=> Hypoxanthine. Deoxyinosine + Orthophosphate <=> Hypoxanthine + 2-Deoxy-D-ribose 1-phosphate (R02748, EC 2.4.2.1). Catalysed by purine-nucleoside phosphorylase: deoD.
  Adenosine <=> Adenine. Adenosine + Orthophosphate <=> Adenine + alpha-D-Ribose 1-phosphate (R01561, EC 2.4.2.1). Catalysed by purine-nucleoside phosphorylase: deoD; purine-nucleoside/S-methyl-5'-thioadenosine phosphorylase / adenosine deaminase: BG454_09850.
  Xanthine => Xanthosine 5'-phosphate. Xanthosine 5'-phosphate + Diphosphate <=> Xanthine + 5-Phospho-alpha-D-ribose 1-diphosphate (R02142, EC 2.4.2.22, 2.4.2.8). Catalysed by hypoxanthine phosphoribosyltransferase: hpt; xanthine phosphoribosyltransferase: BG454_12520.
  Xanthosine 5'-phosphate => Xanthosine. Xanthosine 5'-phosphate + H2O <=> Xanthosine + Orthophosphate (R02719, EC 3.1.3.5). Catalysed by 5'/3'-nucleotidase: BG454_13390; 5'-nucleotidase / UDP-sugar diphosphatase: BG454_18570.
  Xanthosine <=> Xanthine. Xanthosine + Orthophosphate <=> Xanthine + alpha-D-Ribose 1-phosphate (R02297, EC 2.4.2.1). Catalysed by purine-nucleoside phosphorylase: deoD.
  (S)-Allantoin <=> (R)(-)-Allantoin (R03925, EC 5.1.99.3). Catalysed by allantoin racemase: BG454_18055, BG454_07665.
  Allantoate => (S)-Ureidoglycine. Allantoate + H2O <=> (S)-Ureidoglycine + Ammonia + CO2 (R02423, EC 3.5.3.9). Catalysed by allantoate deiminase: BG454_16525.
  (S)-Ureidoglycine => (S)-Ureidoglycolate. (S)-Ureidoglycine + H2O <=> (S)-Ureidoglycolate + Ammonia (R05554, EC 3.5.3.26). Catalysed by (S)-ureidoglycine aminohydrolase: BG454_07875, BG454_00640.
  (S)-Ureidoglycolate <=> Urea + Glyoxylate. (S)-Ureidoglycolate <=> Glyoxylate + Urea (R00776, EC 4.3.2.3). Catalysed by ureidoglycolate lyase: BG454_08450.
  Urea => HCO3- + Ammonia. Urea + 2 H2O <=> HCO3- + 2 Ammonia (R13420, EC 3.5.1.5). Catalysed by urease subunit alpha: ureC (BG454_05350); urease subunit beta: BG454_05355; urease subunit gamma: BG454_05360.
  Oxamate => Oxalate + Ammonia. Oxamate + H2O <=> Oxalate + Ammonia (R11617, EC 3.5.1.126). Catalysed by oxamate amidohydrolase: BG454_16505.
  ATP => AMP. ATP + H2O <=> AMP + Diphosphate (R00087, EC 3.6.1.9). Catalysed by nucleoside triphosphate diphosphatase: BG454_15205.
  3',5'-Cyclic AMP => AMP. 3',5'-Cyclic AMP + H2O <=> AMP (R00191, EC 3.1.4.53). Catalysed by 3',5'-cyclic-AMP phosphodiesterase: BG454_00430, BG454_05290.
  Guanine => GMP. GMP + Diphosphate <=> Guanine + 5-Phospho-alpha-D-ribose 1-diphosphate (R01229, EC 2.4.2.22, 2.4.2.8). Catalysed by hypoxanthine phosphoribosyltransferase: hpt; xanthine phosphoribosyltransferase: BG454_12520.
  dGTP => dGMP. dGTP + H2O <=> dGMP + Diphosphate (R01855, EC 3.6.1.-). Catalysed by XTP/dITP diphosphohydrolase: BG454_01720.
  dGMP <=> Deoxyguanosine. dGMP + H2O <=> Deoxyguanosine + Orthophosphate (R01968, EC 3.1.3.5, 3.1.3.89). Catalysed by 5'/3'-nucleotidase: BG454_13390; 5'-nucleotidase: BG454_02090; 5'-nucleotidase / UDP-sugar diphosphatase: BG454_18570.
  dGMP <=> dGDP. ATP + dGMP <=> ADP + dGDP (R02090, EC 2.7.4.8). Catalysed by guanylate kinase: BG454_13565.
  N6-Succino-2-amino-2'-deoxyadenylate => dZMP. N6-Succino-2-amino-2'-deoxyadenylate <=> dZMP + Fumarate (R12851, EC 4.3.2.2). Catalysed by adenylosuccinate lyase: BG454_11040.
  dZMP => dZDP. dZMP + ATP <=> dZDP + ADP (R12852, EC 2.7.4.8). Catalysed by guanylate kinase: BG454_13565.
  dZDP => dZTP. dZDP + ATP <=> dZTP + ADP (R12853, EC 2.7.4.6). Catalysed by nucleoside-diphosphate kinase: BG454_11875.
  Deoxyguanosine <=> Guanine. Deoxyguanosine + Orthophosphate <=> Guanine + 2-Deoxy-D-ribose 1-phosphate (R01969, EC 2.4.2.1). Catalysed by purine-nucleoside phosphorylase: deoD.
  dGTP => Deoxyguanosine. dGTP + H2O <=> Deoxyguanosine + Triphosphate (R01856, EC 3.1.5.1). Catalysed by dGTPase: BG454_12140.
  GTP => GMP. GTP + H2O <=> GMP + Diphosphate (R00426, EC 3.6.1.9). Catalysed by nucleoside triphosphate diphosphatase: BG454_15205.
  GTP => Guanosine 3'-diphosphate 5'-triphosphate. ATP + GTP <=> AMP + Guanosine 3'-diphosphate 5'-triphosphate (R00429, EC 2.7.6.5). Catalysed by GTP diphosphokinase / guanosine-3',5'-bis(diphosphate) 3'-diphosphatase: BG454_04135.
  Guanosine 3'-diphosphate 5'-triphosphate <=> Guanosine 3',5'-bis(diphosphate). Guanosine 3'-diphosphate 5'-triphosphate + H2O <=> Guanosine 3',5'-bis(diphosphate) + Orthophosphate (R03409, EC 3.6.1.11, 3.6.1.40). Catalysed by exopolyphosphatase / guanosine-5'-triphosphate,3'-diphosphate pyrophosphatase: BG454_09220, BG454_10250.
  Guanosine 3',5'-bis(diphosphate) <=> GDP. Guanosine 3',5'-bis(diphosphate) + H2O <=> GDP + Diphosphate (R00336, EC 3.1.7.2). Catalysed by GTP diphosphokinase / guanosine-3',5'-bis(diphosphate) 3'-diphosphatase: BG454_04135.
  IDP <=> ITP. ATP + IDP <=> ADP + ITP (R00722, EC 2.7.4.6). Catalysed by nucleoside-diphosphate kinase: BG454_11875.
  ITP => IMP. ITP + H2O <=> IMP + Diphosphate (R00720, EC 3.6.1.66). Catalysed by XTP/dITP diphosphohydrolase: BG454_01720; nucleoside triphosphate diphosphatase: BG454_15205.
  ADP-ribose => D-Ribose 5-phosphate. ADP-ribose + H2O <=> AMP + D-Ribose 5-phosphate (R01054, EC 3.6.1.13, 3.6.1.-). Catalysed by ADP-ribose diphosphatase: BG454_10870.
  alpha-D-Ribose 1-phosphate <=> D-Ribose 5-phosphate (R01057, EC 5.4.2.2, 5.4.2.7). Catalysed by phosphoglucomutase: BG454_11020; phosphopentomutase: BG454_08335.
  XTP => Xanthosine 5'-phosphate. XTP + H2O <=> Xanthosine 5'-phosphate + Diphosphate (R02720, EC 3.6.1.66). Catalysed by XTP/dITP diphosphohydrolase: BG454_01720.
  dIDP <=> dITP. ATP + dIDP <=> ADP + dITP (R03530, EC 2.7.4.6). Catalysed by nucleoside-diphosphate kinase: BG454_11875.
  dITP => 2'-Deoxyinosine 5'-phosphate. dITP + H2O <=> 2'-Deoxyinosine 5'-phosphate + Diphosphate (R03531, EC 3.6.1.66). Catalysed by XTP/dITP diphosphohydrolase: BG454_01720.
  2',3'-Cyclic AMP => 3'-AMP. 2',3'-Cyclic AMP + H2O <=> 3'-AMP (R03537, EC 3.1.4.16). Catalysed by 2',3'-cyclic-nucleotide 2'-phosphodiesterase / 3'-nucleotidase: BG454_09955; 2',3'-cyclic-nucleotide 2'-phosphodiesterase: BG454_15280.
  3'-AMP => Adenosine. 3'-AMP + H2O <=> Adenosine + Orthophosphate (R01562, EC 3.1.3.6). Catalysed by 2',3'-cyclic-nucleotide 2'-phosphodiesterase / 3'-nucleotidase: BG454_09955; 5'/3'-nucleotidase: BG454_13390.
  2',3'-Cyclic GMP => Guanosine 3'-phosphate. 2',3'-Cyclic GMP + H2O <=> Guanosine 3'-phosphate (R05135, EC 3.1.4.16). Catalysed by 2',3'-cyclic-nucleotide 2'-phosphodiesterase / 3'-nucleotidase: BG454_09955; 2',3'-cyclic-nucleotide 2'-phosphodiesterase: BG454_15280.
  Guanosine 3'-phosphate => Guanosine. Guanosine 3'-phosphate + H2O <=> Guanosine + Orthophosphate (R02148, EC 3.1.3.6). Catalysed by 2',3'-cyclic-nucleotide 2'-phosphodiesterase / 3'-nucleotidase: BG454_09955; 5'/3'-nucleotidase: BG454_13390.
  Sulfate => Adenylyl sulfate. ATP + Sulfate <=> Diphosphate + Adenylyl sulfate (R00529, EC 2.7.7.4). Catalysed by bifunctional enzyme CysN/CysC: BG454_08040; sulfate adenylyltransferase subunit 2: BG454_08045.
  Adenylyl sulfate => 3'-Phosphoadenylyl sulfate. ATP + Adenylyl sulfate <=> ADP + 3'-Phosphoadenylyl sulfate (R00509, EC 2.7.1.25). Catalysed by bifunctional enzyme CysN/CysC: BG454_08040.

Modules complete in this genome:
  De novo purine biosynthesis, PRPP + glutamine => IMP (M00048)
  Adenine ribonucleotide biosynthesis, IMP => ADP,ATP (M00049)
  Guanine ribonucleotide biosynthesis, IMP => GDP,GTP (M00050)
  PRPP biosynthesis, ribose-5P => PRPP (M00005)
  Guanine ribonucleotide degradation, GMP => Urate (M00959)
  Adenine ribonucleotide degradation, AMP => Urate (M00958)
